Pyridoxal 5'-phosphate salvage in Thamnophis sirtalis

Class: Cofactor metabolism. Proteins placed by automatic annotation (unreviewed entries).

Sub-pathway: pyridoxal 5'-phosphate from pyridoxal
Step 1 of 1: pyridoxal kinase (EC 2.7.1.35). Genes: PDXK (A0A6I9WZA8)
  pyridoxal + ATP = pyridoxal 5'-phosphate + ADP + H(+) [RHEA:10224]
  pyridoxamine + ATP = pyridoxamine 5'-phosphate + ADP + H(+) [RHEA:25104]
  pyridoxine + ATP = pyridoxine 5'-phosphate + ADP + H(+) [RHEA:25108]

Sub-pathway: pyridoxal 5'-phosphate from pyridoxine 5'-phosphate
Step 1 of 1: pyridoxal 5'-phosphate synthase (EC 1.4.3.5). Genes: PNPO (A0A6I9XI03)
  pyridoxine 5'-phosphate + O2 = pyridoxal 5'-phosphate + H2O2 [RHEA:15149]
  pyridoxamine 5'-phosphate + O2 + H2O = pyridoxal 5'-phosphate + H2O2 + NH4(+) [RHEA:15817]
